One subsystem of Gut microbiome atlas model msp_1272, a genome-scale metabolic model of unclassified Muribaculaceae (metagenomic species pangenome msp_1272): 5 reactions.
The model file names no subsystems; reactions are grouped by the subsystem or pathway that their identifiers have in BiGG, VMH, KEGG or MetaCyc, so a group may be only a fragment of its pathway.

1. Isocitrate:NADP+ oxidoreductase (decarboxylating), EC 1.1.1.42
   NADP + Isocitrate => NADPH + CO2 + 2-Oxoglutarate  (cytosol)

2. glutathione hydralase (periplasmic), EC 2.3.2.2, 3.4.11.4
   H2O + GSH <=> L-Glutamate + Cys-Gly  (cytosol)

3. membrane alanyl aminopeptidase, EC 3.4.11.2, 3.4.11.1, 3.4.11.23, 3.4.13.3
   H2O + Cys-Gly <=> Glycine + L-Cysteine  (cytosol)

4. 2'-deoxyribonucleoside-diphosphate:tryparedoxin-disulfide, EC 1.17.4.1
   H2O + 2'-Deoxyribonucleoside diphosphate + Tryparedoxin disulfide => 2 H+ + Ribonucleoside diphosphate + Tryparedoxin  (cytosol)

5. 2'-deoxyribonucleoside-diphosphate:trypanothione-disulfide, EC 1.17.4.1
   TSH + Ribonucleoside diphosphate => H2O + TSST + 2'-Deoxyribonucleoside diphosphate  (cytosol)

Subsystem: Glutathione metabolism